FMN biosynthesis in Halothiobacillus neapolitanus c2

Class: Cofactor biosynthesis. Proteins placed by automatic annotation (unreviewed entries).

Sub-pathway: FMN from riboflavin (ATP route)
Step 1 of 1: riboflavin kinase (EC 2.7.1.26); FAD synthase (EC 2.7.7.2). Genes: Hneap_0200 (D0KWR6)
  riboflavin + ATP = FMN + ADP + H(+) [RHEA:14357]
  FMN + ATP + H(+) = FAD + diphosphate [RHEA:17237]
